Vesicle trafficking > retrograde trafficking > Coat protein I (COPI) coatomer machinery > coat protein recruiting > ARF-GTPase guanyl-nucleotide exchange
Chenopodium quinoa, MapMan bin assignment (MapMan store resource 546)

Identifier: 22.2.1.2.2
Parent bin: Vesicle trafficking > retrograde trafficking > Coat protein I (COPI) coatomer machinery > coat protein recruiting
Child terms with annotated genes: Vesicle trafficking > retrograde trafficking > Coat protein I (COPI) coatomer machinery > coat protein recruiting > ARF-GTPase guanyl-nucleotide exchange > ARF-GEF factor (GBF) (8); Vesicle trafficking > retrograde trafficking > Coat protein I (COPI) coatomer machinery > coat protein recruiting > ARF-GTPase guanyl-nucleotide exchange > ARF-GEF factor (BIG) (6)

Vesicle trafficking > retrograde trafficking > Coat protein I (COPI) coatomer machinery > coat protein recruiting > ARF-GTPase guanyl-nucleotide exchange > ARF-GEF factor (GBF) (8):
- aur62005846-ra
- aur62011009-ra
- aur62020271-ra
- aur62021520-ra
- aur62022449-ra
- aur62032838-ra
- aur62037731-ra
- aur62039320-ra

Vesicle trafficking > retrograde trafficking > Coat protein I (COPI) coatomer machinery > coat protein recruiting > ARF-GTPase guanyl-nucleotide exchange > ARF-GEF factor (BIG) (6):
aur62023914-ra aur62013198-ra aur62013623-ra aur62038332-ra aur62010209-ra aur62004225-ra
